Organism: Thiopseudomonas denitrificans. Proteins placed by automatic annotation (unreviewed entries).

Member: acyl phosphate:glycerol-3-phosphate acyltransferase (EC 2.3.1.275). Genes: plsY (DFQ45_10789, A0A4R6TXR0)
  an acyl phosphate + sn-glycerol 3-phosphate = a 1-acyl-sn-glycero-3-phosphate + phosphate [RHEA:34075]
Member: phosphate acyltransferase (EC 2.3.1.274). Genes: plsX (DFQ45_104105, A0A4R6TXB2)
  a fatty acyl-[ACP] + phosphate = an acyl phosphate + holo-[ACP] [RHEA:42292]

Pathway: phospholipid metabolism (lipid metabolism) in Thiopseudomonas denitrificans.
